9685 (GEMsforTrophicLevels): Transport reactions (part 12 of 22)
Organism: Felis catus
4136 reactions and 595 genes.

1722. HMR_5435
   2 Na+ [extracellular] + taurolithocholate [extracellular] => 2 Na+ [cytosol] + taurolithocholate [cytosol]
   Genes: ENSFCAG00000006412 or ENSFCAG00000008852
   Evidence: PMID 11076396, 11819755, 17404808, 6384004

1723. Transprot of Taurolithocholate, Peroxisomal (C02592tx)
   taurolithocholate [cytosol] <=> taurolithocholate [peroxisome]

1724. HMR_5436
   glycolithocholate [extracellular] + 2 Na+ [extracellular] => glycolithocholate [cytosol] + 2 Na+ [cytosol]
   Genes: ENSFCAG00000006412 or ENSFCAG00000008852
   Evidence: PMID 11076396, 11819755, 17404808, 6384004

1725. HMR_5437
   2 Na+ [extracellular] + tauroursodeoxycholate [extracellular] => 2 Na+ [cytosol] + tauroursodeoxycholate [cytosol]
   Genes: ENSFCAG00000006412 or ENSFCAG00000008852
   Evidence: PMID 11076396, 11819755, 17404808, 6384004

1726. HMR_5438
   glycoursodeoxycholate [extracellular] + 2 Na+ [extracellular] => glycoursodeoxycholate [cytosol] + 2 Na+ [cytosol]
   Genes: ENSFCAG00000006412 or ENSFCAG00000008852
   Evidence: PMID 11076396, 11819755, 17404808, 6384004

1727. HMR_5440
   bilirubin [extracellular] => bilirubin [cytosol]
   Evidence: PMID 12883891, 12856180, 11023036, 1554704, 18021224, 4553030, 793184, 8725559, 8781017, 12739169

1728. HMR_5993
   citrate [extracellular] + H+ [extracellular] => citrate [cytosol] + H+ [cytosol]

1729. HMR_5994
   citrate [extracellular] + Na+ [extracellular] => citrate [cytosol] + Na+ [cytosol]
   Genes: ENSFCAG00000008265 or ENSFCAG00000013072

1730. HMR_5995
   citrate [extracellular] + 2 Na+ [extracellular] => citrate [cytosol] + 2 Na+ [cytosol]
   Genes: ENSFCAG00000008265

1731. HMR_5996
   citrate [extracellular] + 3 Na+ [extracellular] => citrate [cytosol] + 3 Na+ [cytosol]
   Genes: ENSFCAG00000011344 or ENSFCAG00000013734
   Evidence: PMID 12739168, 12915942

1732. HMR_5997
   citrate [extracellular] + 4 Na+ [extracellular] => citrate [cytosol] + 4 Na+ [cytosol]
   Genes: ENSFCAG00000013072
   Evidence: PMID 12915942

1733. HMR_6057
   Na+ [extracellular] + Pi [extracellular] => Na+ [cytosol] + Pi [cytosol]
   Genes: ENSFCAG00000014670
   Evidence: PMID 12811560

1734. HMR_6247
   prostaglandin F2alpha [extracellular] => prostaglandin F2alpha [cytosol]
   Genes: ENSFCAG00000000355 or ENSFCAG00000002851 or ENSFCAG00000002852 or ENSFCAG00000009599
   Evidence: PMID 12883891, 12856180, 11023036, 1554704, 18021224, 4553030, 793184, 8725559, 8781017, 12739169

1735. HMR_6266
   prostaglandin D2 [extracellular] => prostaglandin D2 [cytosol]
   Genes: ENSFCAG00000009599
   Evidence: PMID 12883891, 12856180, 11023036, 1554704, 18021224, 4553030, 793184, 8725559, 8781017, 12739169

1736. HMR_6406
   ATP [cytosol] + H2O [cytosol] + lipoic acid [extracellular] + 2 Na+ [extracellular] => ADP [cytosol] + H+ [cytosol] + lipoic acid [cytosol] + 2 Na+ [cytosol] + Pi [cytosol]
   Genes: ENSFCAG00000005157
   Evidence: PMID 16415531

1737. HMR_6424
   alpha-tocotrienol [cytosol] <=> alpha-tocotrienol [extracellular]

1738. HMR_6439
   gamma-tocotrienol [extracellular] => gamma-tocotrienol [cytosol]

1739. HMR_6440
   gamma-tocotrienol [cytosol] <=> gamma-tocotrienol [endoplasmic reticulum]

1740. HMR_6462
   gamma-tocopherol [cytosol] <=> gamma-tocopherol [extracellular]

1741. HMR_6474
   alpha-tocopherol [cytosol] <=> alpha-tocopherol [extracellular]
   Genes: ENSFCAG00000010256 and ENSFCAG00000014581

1742. HMR_6512
   FAD [cytosol] <=> FAD [extracellular]
   Genes: ENSFCAG00000010575 or ENSFCAG00000014266 or ENSFCAG00000022658 or ENSFCAG00000023453 or ENSFCAG00000024319 or ENSFCAG00000026781 or ENSFCAG00000026805 or ENSFCAG00000029234 or ENSFCAG00000030514 or ENSFCAG00000031053 or ENSFCAG00000043873
   Evidence: PMID 14977409, 17466261

1743. HMR_6516
   hydrogen-cyanide [cytosol] <=> hydrogen-cyanide [extracellular]

1744. HMR_6628
   retinol [extracellular] => retinol [cytosol]
   Genes: (ENSFCAG00000010865 and ENSFCAG00000034212 and ENSFCAG00000045563) or (ENSFCAG00000001467 and ENSFCAG00000010865 and ENSFCAG00000045563)

1745. HMR 6629 (HMR_6629)
   retinol [cytosol] <=> retinol [endoplasmic reticulum]

1746. HMR_7109
   benzo[a]pyrene [extracellular] => benzo[a]pyrene [cytosol]

1747. HMR_7111
   naphthalene [extracellular] => naphthalene [cytosol]

1748. HMR_7113
   aflatoxin B1 [extracellular] => aflatoxin B1 [cytosol]

1749. HMR_7115
   trichloroethene [extracellular] => trichloroethene [cytosol]

1750. HMR_7117
   bromobenzene [extracellular] => bromobenzene [cytosol]

1751. HMR_7119
   7,12-dimethylbenz[a]anthracene [extracellular] => 7,12-dimethylbenz[a]anthracene [cytosol]

1752. HMR_7121
   4-(n-nitrosomethylamino)-1-(3-pyridyl)-1-butanone [extracellular] => 4-(n-nitrosomethylamino)-1-(3-pyridyl)-1-butanone [cytosol]

1753. HMR_7123
   1-nitronaphthalene [extracellular] => 1-nitronaphthalene [cytosol]

1754. HMR_7125
   1,1-dichloroethylene [extracellular] => 1,1-dichloroethylene [cytosol]

1755. HMR_7127
   1,2-dibromoethane [extracellular] => 1,2-dibromoethane [cytosol]

1756. HMR_7223
   heparan sulfate proteoglycan [Golgi apparatus] => heparan sulfate proteoglycan [extracellular]

1757. HMR_7224
   heparan sulfate proteoglycan [extracellular] => heparan sulfate proteoglycan [lysosome]

1758. HMR_7253
   xylitol [cytosol] <=> xylitol [extracellular]

1759. HMR_7372
   keratan sulfate I [Golgi apparatus] => keratan sulfate I [extracellular]

1760. HMR_7374
   keratan sulfate I [extracellular] => keratan sulfate I [lysosome]

1761. HMR_7453
   keratan sulfate II (core 2-linked) [Golgi apparatus] => keratan sulfate II (core 2-linked) [extracellular]

1762. HMR_7454
   keratan sulfate II (core 2-linked) [extracellular] => keratan sulfate II (core 2-linked) [lysosome]

1763. HMR_7482
   keratan sulfate II (core 4-linked) [Golgi apparatus] => keratan sulfate II (core 4-linked) [extracellular]

1764. HMR_7483
   keratan sulfate II (core 4-linked) [extracellular] => keratan sulfate II (core 4-linked) [lysosome]

1765. HMR_7499
   chondroitin sulfate A (GalNAc4S-GlcA) proteoglycan [Golgi apparatus] => chondroitin sulfate A (GalNAc4S-GlcA) proteoglycan [extracellular]
   Genes: ENSFCAG00000019176

1766. HMR_7500
   chondroitin sulfate A (GalNAc4S-GlcA) proteoglycan [extracellular] => chondroitin sulfate A (GalNAc4S-GlcA) proteoglycan [lysosome]

1767. HMR_7511
   chondroitin sulfate B - dermatan sulfate (IdoA2S-GalNAc4S) proteoglycan [Golgi apparatus] => chondroitin sulfate B - dermatan sulfate (IdoA2S-GalNAc4S) proteoglycan [extracellular]

1768. HMR_7512
   chondroitin sulfate B - dermatan sulfate (IdoA2S-GalNAc4S) proteoglycan [extracellular] => chondroitin sulfate B - dermatan sulfate (IdoA2S-GalNAc4S) proteoglycan [lysosome]

1769. HMR_7523
   chondroitin sulfate C (GalNAc6S-GlcA) proteoglycan [Golgi apparatus] => chondroitin sulfate C (GalNAc6S-GlcA) proteoglycan [extracellular]

1770. HMR_7524
   chondroitin sulfate C (GalNAc6S-GlcA) proteoglycan [extracellular] => chondroitin sulfate C (GalNAc6S-GlcA) proteoglycan [lysosome]

1771. HMR_7539
   chondroitin sulfate D (GlcNAc6S-GlcA2S) proteoglycan [Golgi apparatus] => chondroitin sulfate D (GlcNAc6S-GlcA2S) proteoglycan [extracellular]

1772. HMR_7540
   chondroitin sulfate D (GlcNAc6S-GlcA2S) proteoglycan [extracellular] => chondroitin sulfate D (GlcNAc6S-GlcA2S) proteoglycan [lysosome]

1773. HMR_7555
   chondroitin sulfate E (GalNAc4,6diS-GlcA) proteoglycan [Golgi apparatus] => chondroitin sulfate E (GalNAc4,6diS-GlcA) proteoglycan [extracellular]

1774. HMR_7556
   chondroitin sulfate E (GalNAc4,6diS-GlcA) proteoglycan [extracellular] => chondroitin sulfate E (GalNAc4,6diS-GlcA) proteoglycan [lysosome]

1775. HMR_7579
   PA6 [Golgi apparatus] => PA6 [extracellular]

1776. HMR_7581
   PA6 [extracellular] => PA6 [lysosome]

1777. HMR_7583
   n2m2nmasn [Golgi apparatus] <=> n2m2nmasn [extracellular]

1778. HMR_7584
   n2m2nmasn [extracellular] => n2m2nmasn [lysosome]

1779. HMR_7608
   2-acetyl-1-alkyl-sn-glycero-3-phosphocholine [cytosol] <=> 2-acetyl-1-alkyl-sn-glycero-3-phosphocholine [extracellular]

1780. HMR_7609
   1-organyl-2-lyso-sn-glycero-3-phosphocholine [cytosol] <=> 1-organyl-2-lyso-sn-glycero-3-phosphocholine [extracellular]

1781. HMR_7634
   3 5-hydroxy-L-tryptophan [cytosol] + 2 ATP [cytosol] + 2 H2O [cytosol] => 3 5-hydroxy-L-tryptophan [extracellular] + 2 ADP [cytosol] + 2 H+ [cytosol] + 2 Pi [cytosol]
   Genes: ENSFCAG00000011693 or ENSFCAG00000012991

1782. HMR_7635
   3 adrenaline [cytosol] + 2 ATP [cytosol] + 2 H2O [cytosol] => 2 ADP [cytosol] + 3 adrenaline [extracellular] + 2 H+ [cytosol] + 2 Pi [cytosol]
   Genes: ENSFCAG00000011693 or ENSFCAG00000012991

1783. HMR_9192
   adrenaline [cytosol] <=> adrenaline [extracellular]
   Genes: ENSFCAG00000001946 or ENSFCAG00000002851 or ENSFCAG00000002852

1784. HMR_7660
   apoC-lys [cytosol] <=> apoC-lys [extracellular]

1785. HMR_7679
   1-methylnicotinamide [cytosol] + ATP [cytosol] + H2O [cytosol] => 1-methylnicotinamide [extracellular] + ADP [cytosol] + H+ [cytosol] + Pi [cytosol]

1786. HMR_9618
   1-methylnicotinamide [cytosol] <=> 1-methylnicotinamide [extracellular]
   Genes: ENSFCAG00000002851 or ENSFCAG00000002852

1787. HMR_7680
   cys-gly [extracellular] + 2 H+ [extracellular] => cys-gly [cytosol] + 2 H+ [cytosol]
   Genes: ENSFCAG00000008709 or ENSFCAG00000014846

1788. HMR_7690
   PNP [cytosol] <=> PNP [extracellular]

1789. HMR_7691
   ATP [cytosol] + cAMP [cytosol] + H2O [cytosol] => ADP [cytosol] + cAMP [extracellular] + H+ [cytosol] + Pi [cytosol]
   Genes: ENSFCAG00000005280 or ENSFCAG00000007784 or ENSFCAG00000009172

1790. HMR_7692
   ATP [cytosol] + cGMP [cytosol] + H2O [cytosol] => ADP [cytosol] + cGMP [extracellular] + H+ [cytosol] + Pi [cytosol]
   Genes: ENSFCAG00000005280 or ENSFCAG00000007784 or ENSFCAG00000009172

1791. HMR_7735
   heme [cytosol] <=> heme [extracellular]
   Genes: ENSFCAG00000008404
   Evidence: PMID 17129779

1792. HMR_7774
   NAD+ [cytosol] => NAD+ [extracellular]

1793. HMR_7781
   ADP [cytosol] => ADP [extracellular]

1794. HMR_7787
   CTP [cytosol] => CTP [extracellular]

1795. HMR_7798
   CO [cytosol] <=> CO [extracellular]

1796. HMR_7896
   ethanolamine [cytosol] <=> ethanolamine [extracellular]

1797. HMR 7898 (HMR_7898)
   ITP [cytosol] <=> ITP [extracellular]

1798. HMR 7900 (HMR_7900)
   dITP [cytosol] <=> dITP [extracellular]

1799. HMR_7901
   hemoglobin [cytosol] <=> hemoglobin [extracellular]
   Evidence: PMID 12883891, 12856180, 11023036, 1554704, 18021224, 4553030, 793184, 8725559, 8781017, 12739169

1800. HMR_7904
   Na+ [extracellular] + selenate [extracellular] => Na+ [cytosol] + selenate [cytosol]
   Genes: ENSFCAG00000013589

1801. HMR_7905
   ADP-ribose [cytosol] <=> ADP-ribose [extracellular]
   Genes: ENSFCAG00000044616

1802. HMR 7906 (HMR_7906)
   dihydroneopterin [cytosol] <=> dihydroneopterin [extracellular]

1803. HMR_7961
   6beta-hydroxytestosterone [cytosol] <=> 6beta-hydroxytestosterone [extracellular]

1804. HMR_7964
   ATP [cytosol] + estrone-glucuronide [cytosol] + H2O [cytosol] => ADP [cytosol] + estrone-glucuronide [extracellular] + H+ [cytosol] + Pi [cytosol]
   Genes: ENSFCAG00000012340

1805. HMR_7967
   androsterone-glucuronide [cytosol] + ATP [cytosol] + H2O [cytosol] => ADP [cytosol] + androsterone-glucuronide [extracellular] + H+ [cytosol] + Pi [cytosol]
   Genes: ENSFCAG00000009259

1806. HMR_7975
   5alpha-dihydrotestosterone-sulfate [cytosol] <=> 5alpha-dihydrotestosterone-sulfate [extracellular]

1807. HMR_7979
   testosterone sulfate [cytosol] <=> testosterone sulfate [extracellular]

1808. HMR_7982
   ATP [cytosol] + etiocholan-3alpha-ol-17-one 3-glucuronide [cytosol] + H2O [cytosol] => ADP [cytosol] + etiocholan-3alpha-ol-17-one 3-glucuronide [extracellular] + H+ [cytosol] + Pi [cytosol]
   Genes: ENSFCAG00000009259

1809. HMR_7986
   16-glucuronide-estriol [cytosol] + ATP [cytosol] + H2O [cytosol] => 16-glucuronide-estriol [extracellular] + ADP [cytosol] + H+ [cytosol] + Pi [cytosol]
   Genes: ENSFCAG00000009259

1810. HMR_7990
   5alpha-dihydrotestosterone-glucuronide [cytosol] + ATP [cytosol] + H2O [cytosol] => 5alpha-dihydrotestosterone-glucuronide [extracellular] + ADP [cytosol] + H+ [cytosol] + Pi [cytosol]
   Genes: ENSFCAG00000009259

1811. HMR_7994
   vitamin D2 [cytosol] <=> vitamin D2 [extracellular]

1812. HMR_7997
   25-hydroxyvitamin D2 [cytosol] <=> 25-hydroxyvitamin D2 [extracellular]

1813. HMR_8010
   calcidiol [cytosol] <=> calcidiol [extracellular]

1814. HMR 8023 (HMR_8023)
   [protein]-L-lysine [cytosol] <=> [protein]-L-lysine [extracellular]

1815. Peptide (Lysine) Nuclear Transport via Diffusion (PEPLYStn), EC 3.1.4.17
   [protein]-L-lysine [extracellular] <=> [protein]-L-lysine [nucleus]

1816. HMR_8024
   [protein]-L-lysine [cytosol] <=> [protein]-L-lysine [nucleus]

1817. HMR_8031
   debrisoquin [cytosol] <=> debrisoquin [extracellular]
   Genes: ENSFCAG00000002852

1818. HMR_8033
   4-hydroxy-debrisoquine [cytosol] <=> 4-hydroxy-debrisoquine [extracellular]

1819. HMR_8035
   4-nitrocatechol [cytosol] <=> 4-nitrocatechol [extracellular]

1820. HMR_8039
   coumarin [cytosol] <=> coumarin [extracellular]

1821. HMR_8041
   umbelliferone [cytosol] <=> umbelliferone [extracellular]

1822. HMR_8042
   antipyrine [cytosol] <=> antipyrine [extracellular]

1823. HMR_8044
   edaravone [cytosol] <=> edaravone [extracellular]

1824. HMR_8045
   omeprazole [cytosol] <=> omeprazole [extracellular]

1825. HMR_8047
   5-hydroxy-omeprazole [cytosol] <=> 5-hydroxy-omeprazole [extracellular]

1826. HMR_8048
   paclitaxel [cytosol] <=> paclitaxel [extracellular]

1827. HMR_8050
   6-hydroxypaclitaxel [cytosol] <=> 6-hydroxypaclitaxel [extracellular]

1828. HMR_8051
   tolbutamide [cytosol] <=> tolbutamide [extracellular]

1829. HMR_8053
   4-hydroxy-tolbutamide [cytosol] <=> 4-hydroxy-tolbutamide [extracellular]

1830. HMR_8054
   nifedipine [cytosol] <=> nifedipine [extracellular]

1831. HMR 8056 (HMR_8056)
   hydroxy-nifedipine [cytosol] <=> hydroxy-nifedipine [extracellular]

1832. HMR_8057
   ebastine [cytosol] <=> ebastine [extracellular]

1833. HMR_8061
   hydroxylated-ebastine [cytosol] <=> hydroxylated-ebastine [extracellular]

1834. HMR_8073
   deoxyribose [cytosol] <=> deoxyribose [extracellular]

1835. HMR_8079
   2-methylcitrate [cytosol] <=> 2-methylcitrate [extracellular]

1836. HMR_8080
   3,4-dihydroxyphenylethyleneglycol [cytosol] <=> 3,4-dihydroxyphenylethyleneglycol [extracellular]

1837. HMR_8095
   norepinephrine sulfate [cytosol] => norepinephrine sulfate [extracellular]

1838. HMR_8101
   4-nitrophenyl-sulfate [cytosol] <=> 4-nitrophenyl-sulfate [extracellular]

1839. HMR_8103
   4-pyridoxate [cytosol] + ATP [cytosol] + H2O [cytosol] => 4-pyridoxate [extracellular] + ADP [cytosol] + H+ [cytosol] + Pi [cytosol]

1840. HMR_8104
   5-alpha-dihydrotestosterone [cytosol] <=> 5-alpha-dihydrotestosterone [extracellular]

1841. HMR_8154
   gal-glcnac-gal-globoside [cytosol] <=> gal-glcnac-gal-globoside [extracellular]

1842. HMR_8158
   sialyl(1,3)-sialyl(2,6)-galactosylgloboside [cytosol] <=> sialyl(1,3)-sialyl(2,6)-galactosylgloboside [extracellular]

1843. HMR_8161
   sialyl(2,3)-sialyl(2,6)-galactosylgloboside [cytosol] <=> sialyl(2,3)-sialyl(2,6)-galactosylgloboside [extracellular]

1844. HMR_8164
   disialylgalactosylgloboside [cytosol] <=> disialylgalactosylgloboside [extracellular]

1845. HMR_8214
   digalactosylceramidesulfate [cytosol] <=> digalactosylceramidesulfate [extracellular]

1846. HMR_8223
   fucosyl-galactosylgloboside [cytosol] <=> fucosyl-galactosylgloboside [extracellular]

1847. HMR_8225
   acetyl-CoA [cytosol] <=> acetyl-CoA [Golgi apparatus]
   Genes: ENSFCAG00000027140

1848. HMR_8229
   9-O-acetylated-GD3 [cytosol] <=> 9-O-acetylated-GD3 [extracellular]

1849. HMR_8231
   9-O-acetylated-GT3 [cytosol] <=> 9-O-acetylated-GT3 [extracellular]

1850. HMR_8240
   sphinganine-1-phosphate [cytosol] <=> sphinganine-1-phosphate [extracellular]

1851. HMR_8247
   sphingosylphosphorylcholine [cytosol] <=> sphingosylphosphorylcholine [extracellular]

1852. HMR_8253
   galgalgalthcrm heparan sulfate [cytosol] <=> galgalgalthcrm heparan sulfate [extracellular]

1853. HMR_8266
   fucacgalfucgalacglcgalgluside heparan sulfate [cytosol] <=> fucacgalfucgalacglcgalgluside heparan sulfate [extracellular]

1854. HMR_8270
   fucgalfucgalacglcgalgluside heparan sulfate [cytosol] <=> fucgalfucgalacglcgalgluside heparan sulfate [extracellular]

1855. HMR_8273
   glycolipid [cytosol] <=> glycolipid [extracellular]

1856. HMR_8283
   galfuc12gal14acglcgalgluside heparan sulfate [cytosol] <=> galfuc12gal14acglcgalgluside heparan sulfate [extracellular]

1857. HMR_8290
   type III A glycolipid [cytosol] <=> type III A glycolipid [extracellular]

1858. HMR_8297
   type IIIAb [cytosol] <=> type IIIAb [extracellular]

1859. HMR_8300
   galfucgalacglcgal14acglcgalgluside heparan sulfate [cytosol] <=> galfucgalacglcgal14acglcgalgluside heparan sulfate [extracellular]

1860. HMR_8304
   galgalfucfucgalacglcgalacglcgal14acglcgalgluside heparan sulfate [cytosol] <=> galgalfucfucgalacglcgalacglcgal14acglcgalgluside heparan sulfate [extracellular]

1861. HMR_8311
   fucfucfucgalacglc13galacglcgal14acglcgalgluside heparan sulfate [cytosol] <=> fucfucfucgalacglc13galacglcgal14acglcgalgluside heparan sulfate [extracellular]

1862. HMR_8313
   fucfuc132galacglcgal14acglcgalgluside heparan sulfate [cytosol] <=> fucfuc132galacglcgal14acglcgalgluside heparan sulfate [extracellular]

1863. HMR_8315
   fucfucfucgalacglcgal14acglcgalgluside heparan sulfate [cytosol] <=> fucfucfucgalacglcgal14acglcgalgluside heparan sulfate [extracellular]

1864. HMR_8321
   IV3Neu5Ac,III4Fuc-Lc4Cer [cytosol] <=> IV3Neu5Ac,III4Fuc-Lc4Cer [extracellular]

1865. HMR_8324
   lacto-N-fucopentaosyl-III-ceramide [cytosol] <=> lacto-N-fucopentaosyl-III-ceramide [extracellular]

1866. HMR_8329
   3,8-LD1 [cytosol] <=> 3,8-LD1 [extracellular]

1867. HMR_8336
   III3Fuc-nLc6Cer [cytosol] <=> III3Fuc-nLc6Cer [extracellular]

1868. HMR_8339
   VI3NeuAc-nLc6Cer [cytosol] <=> VI3NeuAc-nLc6Cer [extracellular]

1869. HMR_8340
   L-arabinose [cytosol] <=> L-arabinose [extracellular]

1870. HMR_8343
   L-arabitol [cytosol] => L-arabitol [extracellular]

1871. HMR 8374 (HMR_8374)
   chitin-component [cytosol] <=> chitin-component [extracellular]

1872. HMR_8408
   H2O2 [cytosol] <=> H2O2 [extracellular]

1873. HMR_8420
   2,6-dimethylheptanoyl-carnitine [cytosol] <=> 2,6-dimethylheptanoyl-carnitine [extracellular]

1874. HMR_8520
   1-alkyl-2-lysoglycerol-3-phosphocholine [cytosol] <=> 1-alkyl-2-lysoglycerol-3-phosphocholine [extracellular]

1875. HMR_8536
   tyramine-O-sulfate [cytosol] => tyramine-O-sulfate [extracellular]

1876. HMR 8567 (HMR_8567)
   maltodecaose [cytosol] <=> maltodecaose [extracellular]

1877. HMR_8593
   androsterone [cytosol] <=> androsterone [extracellular]

1878. HMR_8595
   limonene [cytosol] <=> limonene [extracellular]

1879. HMR_8597
   (-)-trans-carveol [cytosol] <=> (-)-trans-carveol [extracellular]

1880. HMR_8599
   perillyl alcohol [cytosol] <=> perillyl alcohol [extracellular]

1881. HMR_8600
   (+)-alpha-pinene [cytosol] <=> (+)-alpha-pinene [extracellular]

1882. HMR_8602
   alpha-pinene-oxide [cytosol] <=> alpha-pinene-oxide [extracellular]

1883. HMR_8612
   aquacob(III)alamin [extracellular] => aquacob(III)alamin [cytosol]

1884. HMR_8636
   cytosine [cytosol] <=> cytosine [extracellular]
   Genes: ENSFCAG00000019176

1885. HMR_8678
   cortisol [cytosol] <=> cortisol [extracellular]

1886. HMR_8679
   corticosterone [cytosol] <=> corticosterone [extracellular]

1887. HMR_8686
   3-mercaptolactate-cysteine-disulfide [cytosol] => 3-mercaptolactate-cysteine-disulfide [extracellular]

1888. HMR_8696
   beta-carotene [cytosol] <=> beta-carotene [extracellular]

1889. HMR_8723
   dopamine-3-O-sulfate [cytosol] => dopamine-3-O-sulfate [extracellular]

1890. HMR_8732
   3 Na+ [extracellular] + selenate [extracellular] => 3 Na+ [cytosol] + selenate [cytosol]
   Genes: ENSFCAG00000013589

1891. HMR_8760
   D-tagatose [extracellular] => D-tagatose [cytosol]

1892. HMR_8797
   phenylacetylglutamine [cytosol] <=> phenylacetylglutamine [extracellular]

1893. HMR_8846
   dehydroascorbic acid [cytosol] <=> dehydroascorbic acid [extracellular]
   Genes: ENSFCAG00000003061 or ENSFCAG00000006060

1894. HMR_8849
   3,5,3-triiodothyronine-4-sulfate [cytosol] => 3,5,3-triiodothyronine-4-sulfate [extracellular]

1895. HMR_8850
   ATP [cytosol] + H2O [cytosol] + testosterone glucuronide [cytosol] => ADP [cytosol] + H+ [cytosol] + Pi [cytosol] + testosterone glucuronide [extracellular]
   Genes: ENSFCAG00000009259

1896. HMR_8852
   testosterone [cytosol] <=> testosterone [extracellular]

1897. HMR_8853
   3 Na+ [extracellular] + thiosulfate [extracellular] => 3 Na+ [cytosol] + thiosulfate [cytosol]
   Genes: ENSFCAG00000013589

1898. HMR_8854
   thromboxane A2 [cytosol] <=> thromboxane A2 [extracellular]

1899. HMR_8863
   12-hydroxydodecanoic acid [cytosol] <=> 12-hydroxydodecanoic acid [extracellular]

1900. HMR_8864
   14-hydroxytetradecanoic acid [cytosol] <=> 14-hydroxytetradecanoic acid [extracellular]

1901. HMR_8865
   16-hydroxyhexadecanoic acid [cytosol] <=> 16-hydroxyhexadecanoic acid [extracellular]

1902. HMR_8866
   19-hydroxytestosterone [cytosol] <=> 19-hydroxytestosterone [extracellular]

1903. HMR_8869
   aflatoxin B1-exo-8,9-epoxide [cytosol] <=> aflatoxin B1-exo-8,9-epoxide [extracellular]

1904. HMR_8870
   estradiol-17beta [cytosol] <=> estradiol-17beta [extracellular]

1905. HMR_8873
   IV3NeuAc,III3Fuc-nLc4Cer [cytosol] <=> IV3NeuAc,III3Fuc-nLc4Cer [extracellular]

1906. HMR_8878
   globoside [cytosol] <=> globoside [extracellular]

1907. HMR_8881
   GD1beta [cytosol] <=> GD1beta [extracellular]

1908. HMR_8883
   GD1c [cytosol] <=> GD1c [extracellular]

1909. HMR_8889
   betaine [extracellular] + 2 Na+ [extracellular] => betaine [cytosol] + 2 Na+ [cytosol]
   Genes: ENSFCAG00000014339

1910. HMR_8892, EC 3.6.3.10
   ATP [cytosol] + H2O [cytosol] + K+ [extracellular] => ADP [cytosol] + H+ [cytosol] + K+ [cytosol] + Pi [cytosol]
   Genes: (ENSFCAG00000005403 and ENSFCAG00000006374) or (ENSFCAG00000005403 and ENSFCAG00000006891)

1911. HMR_8893
   glycerate [cytosol] => glycerate [extracellular]

1912. HMR_8896
   GP1calpha [cytosol] <=> GP1calpha [extracellular]

1913. HMR_8898
   GP1c [cytosol] <=> GP1c [extracellular]

1914. HMR_8899
   GQ1balpha [cytosol] <=> GQ1balpha [extracellular]

1915. HMR_8901
   GQ1b [cytosol] <=> GQ1b [extracellular]

1916. HMR_8903
   GT1a [cytosol] <=> GT1a [extracellular]

1917. HMR_8905
   4-hydroxy-17beta-estradiol [cytosol] <=> 4-hydroxy-17beta-estradiol [extracellular]

1918. HMR_8907
   4-hydroxyphenylacetate [cytosol] <=> 4-hydroxyphenylacetate [extracellular]

1919. HMR_8913
   lactose [Golgi apparatus] => lactose [cytosol]

1920. HMR_8763
   lactose [cytosol] <=> lactose [lysosome]

1921. HMR_8925
   Na+ [extracellular] + NH3 [cytosol] => Na+ [cytosol] + NH3 [extracellular]
   Genes: ENSFCAG00000010301 or ENSFCAG00000015433 or ENSFCAG00000023377

1922. HMR_8927
   (1R,2S)-naphthalene 1,2-oxide [cytosol] <=> (1R,2S)-naphthalene 1,2-oxide [extracellular]

1923. HMR_8931
   progesterone [cytosol] <=> progesterone [extracellular]

1924. HMR_9173
   XTP [cytosol] <=> XTP [extracellular]

1925. HMR 9175 (HMR_9175)
   itaconate [cytosol] <=> itaconate [extracellular]

1926. HMR 9176 (HMR_9176)
   estriol [cytosol] <=> estriol [extracellular]

1927. HMR_9182
   D-arginine [cytosol] <=> D-arginine [extracellular]

1928. HMR_9183
   ADP-glucose [cytosol] <=> ADP-glucose [extracellular]

1929. HMR 9184 (HMR_9184)
   ADP-mannose [cytosol] <=> ADP-mannose [extracellular]

1930. HMR 9185 (HMR_9185)
   D-ribulose [cytosol] <=> D-ribulose [extracellular]

1931. HMR 9187 (HMR_9187)
   glucose-1,6-bisphosphate [cytosol] <=> glucose-1,6-bisphosphate [extracellular]

1932. HMR 9188 (HMR_9188)
   hyodeoxycholate [cytosol] <=> hyodeoxycholate [extracellular]

1933. HMR 9189 (HMR_9189)
   glycodeoxycholate [cytosol] <=> glycodeoxycholate [extracellular]

1934. HMR_9193
   agmatine [cytosol] <=> agmatine [extracellular]
   Genes: ENSFCAG00000002852

1935. HMR_9196
   Fe3+ [extracellular] => Fe3+ [cytosol]
   Genes: ENSFCAG00000007466 or ENSFCAG00000010883

1936. HMR 9608 (HMR_9608)
   lipoic acid [extracellular] + 2 Na+ [extracellular] => lipoic acid [cytosol] + 2 Na+ [cytosol]
   Genes: ENSFCAG00000005157

1937. Na+/succinate symporter (HMR_9610)
   Na+ [extracellular] + succinate [extracellular] => Na+ [cytosol] + succinate [cytosol]
   Genes: ENSFCAG00000008265

1938. HMR_9636
   L-iduronic acid [cytosol] => L-iduronic acid [extracellular]

1939. HMR_9637
   5-deoxyadenosine [cytosol] <=> 5-deoxyadenosine [extracellular]

1940. HMR 9638 (HMR_9638)
   4-aminobutanal [cytosol] <=> 4-aminobutanal [extracellular]

1941. HMR 9639 (HMR_9639)
   alloxan [cytosol] <=> alloxan [extracellular]

1942. HMR_9641
   sphingosine [cytosol] <=> sphingosine [extracellular]

1943. HMR 9642 (HMR_9642)
   ADP-ribose-2-phosphate [cytosol] <=> ADP-ribose-2-phosphate [extracellular]

1944. HMR_9643
   G00040 [cytosol] <=> G00040 [extracellular]

1945. HMR 9644 (HMR_9644)
   G00079 [cytosol] <=> G00079 [extracellular]

1946. HMR_9645
   G00082 [cytosol] <=> G00082 [extracellular]

1947. HMR 9647 (HMR_9647)
   V3(NeuAc)2-Gb5Cer [cytosol] <=> V3(NeuAc)2-Gb5Cer [extracellular]

1948. HMR_9651
   G00086 [cytosol] <=> G00086 [extracellular]

1949. HMR 9652 (HMR_9652)
   homovanillate [cytosol] => homovanillate [extracellular]

1950. HMR 9656 (HMR_9656)
   4-hydroxyretinoic acid [cytosol] <=> 4-hydroxyretinoic acid [extracellular]

1951. HMR 9657 (HMR_9657)
   3-deoxy-D-glycero-D-galacto-2-nonulosonic acid [cytosol] <=> 3-deoxy-D-glycero-D-galacto-2-nonulosonic acid [extracellular]

1952. HMR_9659
   eumelanin [cytosol] <=> eumelanin [extracellular]

1953. HMR 9720 (HMR_9720)
   dolichol [cytosol] => dolichol [extracellular]

1954. HMR_9728
   glycogen [cytosol] <=> glycogen [extracellular]

1955. HMR_4312
   D-glucitol [cytosol] <=> D-glucitol [extracellular]
   Genes: ENSFCAG00000002080 or ENSFCAG00000003927 or ENSFCAG00000011380 or ENSFCAG00000011795 or ENSFCAG00000023920 or ENSFCAG00000028267

1956. HMR_8430
   creatine-phosphate [mitochondria] => creatine-phosphate [cytosol]

1957. Transport of Creatine Phosphate, Extracellular (Assumed Diffusion) (PCREATte)
   creatine-phosphate [cytosol] <=> creatine-phosphate [extracellular]

1958. HMR_8070
   (S)-3-sulfolactate [mitochondria] => (S)-3-sulfolactate [cytosol]

1959. HMR_8071
   (S)-3-sulfolactate [cytosol] => (S)-3-sulfolactate [extracellular]

1960. HMR_9015
   SAM [cytosol] => SAM [mitochondria]
   Genes: ENSFCAG00000003149
   Evidence: PMID 14674884

1961. HMR 9019 (HMR_9019)
   CDP [cytosol] => CDP [mitochondria]

1962. HMR_9020
   FAD [cytosol] => FAD [mitochondria]
   Genes: ENSFCAG00000005032
   Evidence: PMID 32166001

1963. HMR 0166 (HMR_0166)
   pentanoyl-CoA [cytosol] <=> pentanoyl-CoA [mitochondria]

1964. HMR 0172 (HMR_0172)
   heptanoyl-CoA [cytosol] <=> heptanoyl-CoA [mitochondria]

1965. HMR_0175
   octanoyl-CoA [cytosol] <=> octanoyl-CoA [mitochondria]

1966. HMR 0178 (HMR_0178)
   nonanoyl-CoA [cytosol] <=> nonanoyl-CoA [mitochondria]

1967. HMR 0182 (HMR_0182)
   decanoyl-CoA [cytosol] <=> decanoyl-CoA [mitochondria]

1968. HMR 0185 (HMR_0185)
   undecanoyl-CoA [cytosol] <=> undecanoyl-CoA [mitochondria]

1969. HMR_0578
   acyl-CoA pool [cytosol] => acyl-CoA pool [mitochondria]
   Evidence: PMID 1550861

1970. HMR 0587 (HMR_0587)
   CL pool [cytosol] <=> CL pool [mitochondria]

1971. HMR 0962 (HMR_0962)
   5(S)-HPETE [cytosol] <=> 5(S)-HPETE [mitochondria]

1972. HMR_1145
   5-oxo-6-trans-LTB4 [cytosol] <=> 5-oxo-6-trans-LTB4 [mitochondria]

1973. HMR_1173
   3-oxo-10(R)-hydroxy-octadeca-(6E,8E,12Z)-trienoate [cytosol] <=> 3-oxo-10(R)-hydroxy-octadeca-(6E,8E,12Z)-trienoate [mitochondria]

1974. HMR_1187
   5-oxo-(6E)-12-epi-LTB4 [cytosol] <=> 5-oxo-(6E)-12-epi-LTB4 [mitochondria]

1975. HMR_1215
   3-oxo-10(S)-hydroxy-octadeca-(6E,8E,12Z)-trienoate [cytosol] <=> 3-oxo-10(S)-hydroxy-octadeca-(6E,8E,12Z)-trienoate [mitochondria]

1976. HMR 1243 (HMR_1243)
   20-COOH-10,11-dihydro-LTB4 [cytosol] <=> 20-COOH-10,11-dihydro-LTB4 [mitochondria]

1977. HMR_1267
   10,11-dihydro-LTB4-CoA [cytosol] => 10,11-dihydro-LTB4-CoA [mitochondria]

1978. HMR 1284 (HMR_1284)
   10,11-dihydro-12-epi-LTB4 [cytosol] <=> 10,11-dihydro-12-epi-LTB4 [mitochondria]

1979. HMR_1572
   HMG-CoA [cytosol] <=> HMG-CoA [mitochondria]

1980. HMR_1602
   5beta-cholestan-3alpha,7alpha,12alpha-triol [cytosol] <=> 5beta-cholestan-3alpha,7alpha,12alpha-triol [mitochondria]
   Evidence: PMID 12543708

1981. HMR_1925
   cholesterol-STAR [cytosol] <=> cholesterol-STAR [mitochondria]

1982. HMR_1930
   isocaproic-aldehyde [mitochondria] => isocaproic-aldehyde [cytosol]

1983. HMR_8100
   isocaproic-aldehyde [cytosol] <=> isocaproic-aldehyde [extracellular]

1984. 4-Methylpentanal Transport, Endoplasmatic Reticulum (4MPTNLtr)
   isocaproic-aldehyde [cytosol] <=> isocaproic-aldehyde [endoplasmic reticulum]
   Evidence: PMID 8428987

1985. HMR_1936
   pregnenolone [cytosol] <=> pregnenolone [mitochondria]

1986. HMR_1994
   11-deoxycortisol [cytosol] => 11-deoxycortisol [mitochondria]
   Evidence: PMID 15583024

1987. HMR_1997
   cortisol [cytosol] <=> cortisol [mitochondria]

1988. HMR_2008
   11-deoxycorticosterone [cytosol] => 11-deoxycorticosterone [mitochondria]
   Evidence: PMID 15583024

1989. HMR_2012
   aldosterone [mitochondria] => aldosterone [cytosol]

1990. HMR_2013
   aldosterone [cytosol] <=> aldosterone [extracellular]

1991. HMR_2065
   estrone-2,3-quinone [cytosol] <=> estrone-2,3-quinone [mitochondria]

1992. HMR_2080
   estrone-3,4-quinone [cytosol] <=> estrone-3,4-quinone [mitochondria]

1993. HMR_2094
   17beta-estradiol-3,4-quinone [cytosol] + H+ [inner mitochondria] => 17beta-estradiol-3,4-quinone [mitochondria] + H+ [mitochondria]

1994. HMR_2105
   17beta-estradiol-2,3-quinone [cytosol] <=> 17beta-estradiol-2,3-quinone [mitochondria]

1995. HMR_3762
   2-methyl-3-oxopropanoate [cytosol] <=> 2-methyl-3-oxopropanoate [mitochondria]

1996. HMR_3789
   methylmalonate [cytosol] <=> methylmalonate [mitochondria]

1997. HMR_3818
   L-glutamate 5-semialdehyde [cytosol] <=> L-glutamate 5-semialdehyde [mitochondria]

1998. HMR_3946
   H2O2 [cytosol] <=> H2O2 [mitochondria]

1999. HMR_3954
   aminoacetone [mitochondria] => aminoacetone [cytosol]

2000. Assumed Passive Diffusion into Extracellular Space (AACTte)
   aminoacetone [extracellular] <=> aminoacetone [cytosol]

2001. HMR_4205
   thiamin-PP [cytosol] + H+ [inner mitochondria] => H+ [mitochondria] + thiamin-PP [mitochondria]

2002. HMR 4266 (HMR_4266)
   nicotinamide D-ribonucleotide [cytosol] <=> nicotinamide D-ribonucleotide [mitochondria]

2003. HMR_4684
   phenylacetaldehyde [cytosol] + H+ [inner mitochondria] => H+ [mitochondria] + phenylacetaldehyde [mitochondria]

2004. Intracellular Transport of Pacald (PACALDtm)
   phenylacetaldehyde [cytosol] <=> phenylacetaldehyde [mitochondria]

2005. HMR_4720
   pantetheine [cytosol] <=> pantetheine [mitochondria]

2006. HMR_4729
   N-pantothenoylcysteine [cytosol] <=> N-pantothenoylcysteine [mitochondria]

2007. HMR_4754
   protoporphyrinogen IX [cytosol] => protoporphyrinogen IX [mitochondria]
   Genes: ENSFCAG00000011240

2008. HMR 4756 (HMR_4756)
   protoporphyrin [cytosol] <=> protoporphyrin [mitochondria]
   Genes: ENSFCAG00000011240

2009. HMR_4760
   heme [cytosol] <=> heme [mitochondria]
   Genes: ENSFCAG00000011240
   Evidence: PMID 17785948

2010. HMR_4843
   GDP [cytosol] + GTP [mitochondria] <=> GDP [mitochondria] + GTP [cytosol]
   Genes: ENSFCAG00000005186 or ENSFCAG00000010734 or ENSFCAG00000044091
   Evidence: PMID 11078702

2011. HMR_4850
   dUMP [mitochondria] => dUMP [cytosol]
   Evidence: PMID 12657464, 14519855, 16194150

2012. HMR_7859
   dUMP [cytosol] <=> dUMP [nucleus]

2013. HMR_4874
   NH3 [cytosol] <=> NH3 [mitochondria]
   Evidence: PMID 3888072

2014. HMR_4888
   H2O [cytosol] <=> H2O [mitochondria]
   Genes: ENSFCAG00000022263
   Evidence: PMID 3888072, 4684694

2015. HMR_4898
   O2 [cytosol] <=> O2 [mitochondria]

2016. HMR_4905
   ATP [cytosol] + Pi [mitochondria] => ATP [mitochondria] + Pi [cytosol]
   Evidence: PMID 8132483

2017. HMR_4914
   CoA [cytosol] <=> CoA [mitochondria]
   Genes: ENSFCAG00000009770 or ENSFCAG00000010850
   Evidence: PMID 14598172, 19429682

2018. HMR_4922
   CO2 [cytosol] <=> CO2 [mitochondria]
   Evidence: PMID 3888072, 911815

2019. HMR_4951
   urea [cytosol] <=> urea [mitochondria]
   Genes: ENSFCAG00000028244
   Evidence: PMID 10505683, 10747366, 11546670, 12571750, 12856182, 8514890, 9124577

2020. HMR_4979
   thymine [cytosol] => thymine [mitochondria]
   Evidence: PMID 12838422, 168203, 3728675, 8438778, 12006583, 14747464, 16595656, 17187757, 17279066, 6778226, 7479738, 7419607, 1260500

2021. HMR_4998
   dGMP [mitochondria] => dGMP [cytosol]

2022. HMR_8492
   dGMP [cytosol] <=> dGMP [lysosome]

2023. HMR_5014
   dihydrothymine [mitochondria] => dihydrothymine [cytosol]
   Evidence: PMID 1260500

2024. Transport of 5, 6-Dihydrothymine, Sodium Symport (56DTHMt), EC 3.1.1.4
   dihydrothymine [cytosol] + Na+ [cytosol] <=> Na+ [extracellular] + dihydrothymine [extracellular]

2025. Transport of 5, 6-Dihydrothymine, Diffusion (56DTHMtd), EC 3.1.1.4
   dihydrothymine [cytosol] <=> dihydrothymine [extracellular]

2026. HMR_5022
   NH4+ [cytosol] <=> NH4+ [mitochondria]
   Genes: ENSFCAG00000001258 or ENSFCAG00000011790 or ENSFCAG00000012890

2027. HMR_5043
   Pi [cytosol] + H+ [inner mitochondria] => H+ [mitochondria] + Pi [mitochondria]
   Genes: ENSFCAG00000027994
   Evidence: PMID 14598172, 18406340, 2670944, 8132483

2028. HMR_5222
   mitoApo-[ACP] [cytosol] => mitoApo-[ACP] [mitochondria]

2029. HMR_5223
   mitothioredoxin [cytosol] => mitothioredoxin [mitochondria]

2030. HMR_5225
   STAR [mitochondria] => STAR [cytosol]

2031. HMR_5224
   STAR [cytosol] => STAR [lysosome]

2032. HMR_5227
   apocytochrome-C [cytosol] <=> apocytochrome-C [mitochondria]

2033. HMR_5304
   dTMP [cytosol] <=> dTMP [mitochondria]
   Evidence: PMID 17124168

2034. HMR_5361
   propanoyl-CoA [cytosol] <=> propanoyl-CoA [mitochondria]

2035. HMR_6328
   ADP [cytosol] + ATP [mitochondria] <=> ADP [mitochondria] + ATP [cytosol]
   Genes: ENSFCAG00000001211 or ENSFCAG00000029225 or ENSFCAG00000037539 or ENSFCAG00000045843
   Evidence: PMID 1459, 18406340, 8132483, 14598172

2036. HMR_6338
   ATP [mitochondria] + dATP [cytosol] => ATP [cytosol] + dATP [mitochondria]
   Genes: ENSFCAG00000014520
   Evidence: PMID 14598172

2037. HMR_6339
   ATP [mitochondria] + dGTP [cytosol] => ATP [cytosol] + dGTP [mitochondria]
   Genes: ENSFCAG00000014520
   Evidence: PMID 14598172

2038. HMR_6340
   ATP [mitochondria] + dUTP [cytosol] => ATP [cytosol] + dUTP [mitochondria]
   Genes: ENSFCAG00000014520
   Evidence: PMID 14598172

2039. HMR_6341
   ADP [mitochondria] + dATP [cytosol] => ADP [cytosol] + dATP [mitochondria]
   Genes: ENSFCAG00000014520
   Evidence: PMID 14598172

2040. HMR_6342
   ADP [mitochondria] + dGTP [cytosol] => ADP [cytosol] + dGTP [mitochondria]
   Genes: ENSFCAG00000014520
   Evidence: PMID 14598172

2041. HMR_6343
   ADP [mitochondria] + dUTP [cytosol] => ADP [cytosol] + dUTP [mitochondria]
   Genes: ENSFCAG00000014520
   Evidence: PMID 14598172

2042. HMR 6408 (HMR_6408)
   dihydrolipoamide [cytosol] + H+ [inner mitochondria] => dihydrolipoamide [mitochondria] + H+ [mitochondria]

2043. HMR_6438
   3-carboxy-alpha-chromanol [cytosol] <=> 3-carboxy-alpha-chromanol [mitochondria]

2044. HMR_6454
   gamma-carboxyethyl-hydroxychroman [mitochondria] => gamma-carboxyethyl-hydroxychroman [cytosol]

2045. HMR_6455
   5-carboxy-gamma-chromanol [mitochondria] + H+ [mitochondria] => 5-carboxy-gamma-chromanol [cytosol] + H+ [cytosol]

2046. HMR_6469
   13-carboxy-gamma-tocopherol [cytosol] => 13-carboxy-gamma-tocopherol [mitochondria]

2047. HMR_6513
   FAD [mitochondria] + FADH2 [cytosol] <=> FAD [cytosol] + FADH2 [mitochondria]

2048. HMR_6517
   hydrogen-cyanide [cytosol] <=> hydrogen-cyanide [mitochondria]

2049. HMR_6618
   thioredoxin [cytosol] + H+ [inner mitochondria] => H+ [mitochondria] + thioredoxin [mitochondria]

2050. HMR_6620
   oxidized thioredoxin [cytosol] + H+ [inner mitochondria] => H+ [mitochondria] + oxidized thioredoxin [mitochondria]

2051. HMR_6890
   4-hydroxybenzoate [cytosol] <=> 4-hydroxybenzoate [mitochondria]

2052. HMR_6902
   all-trans-decaprenyl-diphosphate [cytosol] <=> all-trans-decaprenyl-diphosphate [mitochondria]

2053. HMR_7638
   H+ [cytosol] => H+ [mitochondria]
   Genes: ENSFCAG00000005031 or ENSFCAG00000008453 or ENSFCAG00000008906 or ENSFCAG00000029625

2054. HMR_7708
   glyoxalate [cytosol] <=> glyoxalate [mitochondria]